Pathway: Sulfur metabolism - Sulfuriferula sp. AH1
KEGG pathway sulf00920
Organism: Sulfuriferula sp. AH1 (Prokaryotes > Bacteria > Betaproteobacteria > Sulfuriferula)
Genes are placed on KEGG's reference pathway by orthology. The organism may not use every step.
Class: Metabolism > Energy metabolism

Sulfur is an essential element for life and the metabolism of organic sulfur compounds plays an important role in the global sulfur cycle. Sulfur occurs in various oxidation states ranging from +6 in sulfate to -2 in sulfide (H2S). Sulfate reduction can occur in both an energy consuming assimilatory pathway and an energy producing dissimilatory pathway. The assimilatory pathway, which is found in a wide range of organisms, produces reduced sulfur compounds for the biosynthesis of S-containing amino acids and does not lead to direct excretion of sulfide. In the dissimilatory pathway, which is restricted to obligatory anaerobic bacterial and archaeal lineages, sulfate (or sulfur) is the terminal electron acceptor of the respiratory chain producing large quantities of inorganic sulfide. Both pathways start from the activation of sulfate by reaction with ATP to form adenylyl sulfate (APS). In the assimilatory pathway APS is converted to 3'-phosphoadenylyl sulfate (PAPS) and then reduced to sulfite, and sulfite is further reduced to sulfide by the assimilatory sulfite reductase. In the dissimilatory pathway APS is directly reduced to sulfite, and sulfite is further reduced to sulfide by the dissimilatory sulfite reductase. The capacity for oxidation of sulfur is quite widespread among bacteria and archaea, comprising phototrophs and chemolithoautotrophs. The SOX (sulfur-oxidation) system is a well-known sulfur oxidation pathway and is found in both photosynthetic and non-photosynthetic sulfur-oxidizing bacteria. Green sulfur bacteria and purple sulfur bacteria carry out anoxygenic photosynthesis with reduced sulfur compounds such as sulfide and elemental sulfur, as well as thiosulfate (in some species with the SOX system), as the electron donor for photoautotrophic growth. In some chemolithoautotrophic sulfur oxidizers (such as Thiobacillus denitrificans), it has been suggested that dissimilatory sulfur reduction enzymes operate in the reverse direction, forming a sulfur oxidation pathway from sulfite to APS and then to sulfate.

## Assimilatory sulfate reduction, sulfate => H2S (module M00176, complete in this genome)
1. Sulfate <=> Adenylyl sulfate. ATP + Sulfate <=> Diphosphate + Adenylyl sulfate (R00529, EC 2.7.7.4). Catalysed by bifunctional enzyme CysN/CysC: CAP31_04450; sulfate adenylyltransferase subunit 1: CAP31_08865; sulfate adenylyltransferase subunit 2: CAP31_04445, CAP31_08870.
2. Adenylyl sulfate => 3'-Phosphoadenylyl sulfate. ATP + Adenylyl sulfate <=> ADP + 3'-Phosphoadenylyl sulfate (R00509, EC 2.7.1.25). Catalysed by bifunctional enzyme CysN/CysC: CAP31_04450.
3. 3'-Phosphoadenylyl sulfate => Sulfite. Thioredoxin + 3'-Phosphoadenylyl sulfate <=> Thioredoxin disulfide + Sulfite + Adenosine 3',5'-bisphosphate (R02021, EC 1.8.4.8). Catalysed by phosphoadenosine phosphosulfate reductase: CAP31_08875.
4. Sulfite <=> Hydrogen sulfide. Hydrogen sulfide + 6 Oxidized ferredoxin + 3 H2O <=> Sulfite + 6 Reduced ferredoxin + 6 H+ (R00859, EC 1.8.7.1). Catalysed by sulfite reductase (ferredoxin): CAP31_08880.

## Further reactions
L-Serine => O-Acetyl-L-serine. L-Serine + Acetyl-CoA <=> O-Acetyl-L-serine + CoA (R00586, EC 2.3.1.30). Catalysed by serine O-acetyltransferase: CAP31_08730, CAP31_13115, CAP31_00230.
Thiosulfate => Sulfate. Thiosulfate + 5 H2O + 8 Ferricytochrome c <=> 2 Sulfate + 8 Ferrocytochrome c + 10 H+ (R10151). Catalysed by L-cysteine S-thiosulfotransferase: CAP31_12805; L-cysteine S-thiosulfotransferase: CAP31_12790; S-sulfosulfanyl-L-cysteine sulfohydrolase: CAP31_10670, CAP31_12810, CAP31_05840; sulfur-oxidizing protein SoxY: CAP31_12795; sulfur-oxidizing protein SoxZ: CAP31_12800.
3'-Phosphoadenylyl sulfate => Adenylyl sulfate. 3'-Phosphoadenylyl sulfate + H2O <=> Adenylyl sulfate + Orthophosphate (R00508, EC 3.1.3.7). Catalysed by 3'(2'), 5'-bisphosphate nucleotidase: CAP31_04440.
O-Succinyl-L-homoserine + Hydrogen sulfide => Succinate + L-Homocysteine. O-Succinyl-L-homoserine + Hydrogen sulfide <=> L-Homocysteine + Succinate (R01288, EC 2.5.1.-). Catalysed by O-succinylhomoserine sulfhydrylase: CAP31_03010.
Hydrogen sulfide => Polysulfide. n Hydrogen sulfide + n Quinone <=> Polysulfide + n Hydroquinone (R10152, EC 1.8.5.4). Catalysed by sulfide:quinone oxidoreductase: CAP31_05225.
S-Sulfanylglutathione => Sulfite. S-Sulfanylglutathione + Oxygen + H2O <=> Glutathione + Sulfite (R08678, EC 1.13.11.18). Catalysed by sulfur dioxygenase: CAP31_04920.
Sulfite => Sulfate. Sulfite + Quinone + H2O <=> Sulfate + Hydroquinone (R11487, EC 1.8.5.6). Catalysed by sulfite dehydrogenase (quinone) subunit SoeA: CAP31_01810; sulfite dehydrogenase (quinone) subunit SoeB: CAP31_01815; sulfite dehydrogenase (quinone) subunit SoeC: CAP31_01820.
Thiosulfate => Sulfite. Thiosulfate + Cyanide ion <=> Sulfite + Thiocyanate (R01931, EC 2.8.1.1). Catalysed by thiosulfate/3-mercaptopyruvate sulfurtransferase: CAP31_01360.
L-Homoserine => O-Succinyl-L-homoserine. Succinyl-CoA + L-Homoserine <=> CoA + O-Succinyl-L-homoserine (R01777, EC 2.3.1.46). Catalysed by homoserine O-acetyltransferase/O-succinyltransferase: CAP31_00590.

## Other genes on the map
CAP31_01515: ABC transporter substrate-binding protein [K15553]
CAP31_01510: ABC transporter permease [K15554]
CAP31_01505: sulfonate ABC transporter ATP-binding protein [K15555; EC 7.6.2.14]

## Modules complete in this genome
Assimilatory sulfate reduction, sulfate => H2S (M00176)
Sulfur oxidation, SOX system, thiosulfate => sulfate (M00595)
